gentiodelphin biosynthesis

Organism: Solanum lycopersicum
Source: LycoCyc Gramene table (computationally predicted pathway/genome database)

Identifier: PWY-5307
Pathway class: Anthocyanin Biosynthesis
Linked pathways: delphinidin-3-O-β-D-glucoside -> anthocyanin biosynthesis (delphinidin 3-O-glucoside)
Expected taxonomic range: Magnoliophyta
Evidence in the reference record: computational

Summary (from the reference record of this pathway):
General background: Gentiodelphin, i.e. delphinidin 3-O-glucosyl-5-O-caffeoylglucoside-3'-O-caffeoylglucoside found in the genus Gentiana is a unusual stable anthocyanin conferring deep blue flower colors to this species. The stability of this compound has been proposed as an effect of the intramolecular stacking of acyl residues attached to the opposite sides of the A and B-ring sandwiching the corresponding anthocyanidin. The anthocyanidins are self-assembled into chiral supramolecular complexes that have been proposed to contribute to biological functions such as UV protection and specific color variations to attract insects for pollination [PMID 16385618]. Research on mono-deacyl derivatives of gentiodelphin, i.e. albireodelphin (acetylated in the A-ring 5-O-glucoside) and mono-deacylgentiodelphin (acytelated in the B-ring 3'-O-glucoside) revealed that the positioning of the caffeoyl residues is vital to stability and coloration of the anthocyanidin. The caffeoyl residue attached to the 3'-O-glucoside of the B-ring contributed more stability through intramolecular stacking and more color development to gentiodelphin than the caffeoyl residue on the A-ring [PMID 10846752]. About the pathway: The first committed step in the gentiodelphin biosynthesis is the 5-O-glucosylation of delphinidin 3-O-glucoside. The enzyme has been characterized from Perilla frutescens [PMID 10066805] but the activity of the anthocyanin 5-O-glucosyltransferase (5-GT) has also been reported (unpublished results) in crude extracts of Gentiana triflora [PMID 9363752]. The next steps that further decorate delphinidin 3,5-glucoside with caffeic acid and glucose are proposed to constitute a metabolic grid in the biosynthetic route towards gentiodelphin. Both possible routes, i.e. 3'-O-glucosylation followed by the aromatic 5-O-acylation or vice versa are displayed and thought to be present in Gentiana [PMID 9881162] [PMID 12857844]. The glucosyltransferases involved in the biosynthesis of gentiodelphin are highly position specific and follow a defined order which is the 3-O-glucosylation followed by the 5-O-glucosylation and the subsequent 3'-O-glucosylation of the delphinidin backbone [PMID 12857844]. Although the function of the anthocyanin 3'-O-glucosyltransferase characterized in Clitoria ternatea (compare ternatin C5 biosynthesis) is very similar to the 3'GT involved in the biosynthesis of gentiodelphin (this pathway) there are differences, i.e. substrate preference between those enzymes with regard to the occurrence of acyl groups in the anthocyanidin molecule. The aromatic acylation with two caffeoyl residues also exhibits strict substrate specificity. The 5-aromatic acyltransferase [PMID 9363752] [PMID 9881162] can only acylate the 5-O-glucoside but not the 3, 7 or 3' positions of anthocyanins. This enzyme has been located to the cytosol of the outer epidermal cells of petals [PMID 9881162] which coincides with the location of the 3'-O-glucosyltransferase whose activity has been only found in petals but not in sepals of Gentiana triflora [PMID 12857844]. The aromatic 3'-acyltransferase shaping the final structure of gentiodelphin has not yet been identified and remains to be characterized.

Reaction steps:
1. delphinidin-3-O-β-D-glucoside + UDP-D-glucose => delphinidin-3,5-diglucoside + UDP (EC 2.4.1.-; RXN-8228)
   enzyme: anthocyanin 5-O-glucosyltransferase, encoded by SGN-U565076, SGN-U604780, SGN-U565074, SGN-U602557, SGN-U578221
   enzyme: Anthocyanin 5-O-glucosyltransferase, encoded by SGN-U585346, SGN-U569348
2. delphinidin-3,5-diglucoside + (E)-caffeoyl-CoA => delphinidin 3-O-glucosyl-5-O-caffeoylglucoside + coenzyme A (EC 2.3.1.153; RXN-8233)
   enzyme: Anthocyanin 5-aromatic acyltransferase, encoded by SGN-U571469, SGN-U571458
3. delphinidin 3-O-glucosyl-5-O-caffeoylglucoside + UDP-D-glucose => delphinidin 3-O-glucosyl-5-O-caffeoylglucoside-3'-O-glucoside + UDP (EC 2.4.1.-; RXN-8234)
   no enzyme is linked to this step in the database
4. delphinidin-3,5-diglucoside + UDP-D-glucose => delphinidin 3,5,3'-triglucoside + UDP (EC 2.4.1.238; RXN-8231)
   enzyme: Anthocyanin 3'-O-beta-glucosyltransferase, encoded by SGN-U598266, SGN-U587289, SGN-U567690, SGN-U569846, SGN-U567686
   follows step 1
5. delphinidin 3,5,3'-triglucoside + (E)-caffeoyl-CoA => delphinidin 3-O-glucosyl-5-O-caffeoylglucoside-3'-O-glucoside + coenzyme A (EC 2.3.1.-; RXN-8232)
   no enzyme is linked to this step in the database
6. delphinidin 3-O-glucosyl-5-O-caffeoylglucoside-3'-O-glucoside + (E)-caffeoyl-CoA => gentiodelphin + coenzyme A (EC 2.3.1.-; RXN-8235)
   no enzyme is linked to this step in the database
   follows step 3

Genes (14): SGN-U565076, SGN-U585346, SGN-U604780, SGN-U565074, SGN-U602557, SGN-U569348, SGN-U578221, SGN-U571469, SGN-U571458, SGN-U598266, SGN-U587289, SGN-U567690, SGN-U569846, SGN-U567686
